AGORA2 Paeniclostridium sordellii SSCC37615: Exchange/demand reaction
Organism: Paeniclostridium sordellii SSCC37615
150 reactions and 110 genes.
Reactions are grouped by the subsystem they have in other AGORA2 strains.

1. Demand for ATP, Cytosolic (DM_atp_c_)
   ATP + Water → ADP + proton + hydrogenphosphate  (cytoplasm)
   MetaNetX MNXR892

2. DNA replication (dreplication)
   → DNA replication  (cytoplasm)
   Genes: Paeniclostridium_sordellii_SSCC37615__.RAST.CDS.2659 and Paeniclostridium_sordellii_SSCC37615__.RAST.CDS.2989 and Paeniclostridium_sordellii_SSCC37615__.RAST.CDS.322 and Paeniclostridium_sordellii_SSCC37615__.RAST.CDS.930 and Paeniclostridium_sordellii_SSCC37615__.RAST.CDS.1944 and (Paeniclostridium_sordellii_SSCC37615__.RAST.CDS.945 or Paeniclostridium_sordellii_SSCC37615__.RAST.CDS.2720 or Paeniclostridium_sordellii_SSCC37615__.RAST.CDS.3189) and Paeniclostridium_sordellii_SSCC37615__.RAST.CDS.2421 and Paeniclostridium_sordellii_SSCC37615__.RAST.CDS.323 and Paeniclostridium_sordellii_SSCC37615__.RAST.CDS.2506 and unknown genes and Paeniclostridium_sordellii_SSCC37615__.RAST.CDS.3268 and unknown gene and Paeniclostridium_sordellii_SSCC37615__.RAST.CDS.3214 and (Paeniclostridium_sordellii_SSCC37615__.RAST.CDS.2404 or Paeniclostridium_sordellii_SSCC37615__.RAST.CDS.773) and Paeniclostridium_sordellii_SSCC37615__.RAST.CDS.3211 and (Paeniclostridium_sordellii_SSCC37615__.RAST.CDS.359 or Paeniclostridium_sordellii_SSCC37615__.RAST.CDS.278 or Paeniclostridium_sordellii_SSCC37615__.RAST.CDS.2654) and unknown gene and Paeniclostridium_sordellii_SSCC37615__.RAST.CDS.3215 and Paeniclostridium_sordellii_SSCC37615__.RAST.CDS.3223 and unknown gene and Paeniclostridium_sordellii_SSCC37615__.RAST.CDS.3209 and Paeniclostridium_sordellii_SSCC37615__.RAST.CDS.169

3. Protein biosynthesis (pbiosynthesis)
   → Protein biosynthesis  (cytoplasm)
   Genes: Paeniclostridium_sordellii_SSCC37615__.RAST.CDS.3113 and Paeniclostridium_sordellii_SSCC37615__.RAST.CDS.230 and Paeniclostridium_sordellii_SSCC37615__.RAST.CDS.2521 and Paeniclostridium_sordellii_SSCC37615__.RAST.CDS.3237 and Paeniclostridium_sordellii_SSCC37615__.RAST.CDS.243 and Paeniclostridium_sordellii_SSCC37615__.RAST.CDS.3280 and Paeniclostridium_sordellii_SSCC37615__.RAST.CDS.138 and Paeniclostridium_sordellii_SSCC37615__.RAST.CDS.56 and Paeniclostridium_sordellii_SSCC37615__.RAST.CDS.863 and Paeniclostridium_sordellii_SSCC37615__.RAST.CDS.1922 and Paeniclostridium_sordellii_SSCC37615__.RAST.CDS.2929 and Paeniclostridium_sordellii_SSCC37615__.RAST.CDS.3184 and Paeniclostridium_sordellii_SSCC37615__.RAST.CDS.41 and (Paeniclostridium_sordellii_SSCC37615__.RAST.CDS.1905 or Paeniclostridium_sordellii_SSCC37615__.RAST.CDS.1754) and Paeniclostridium_sordellii_SSCC37615__.RAST.CDS.3188 and Paeniclostridium_sordellii_SSCC37615__.RAST.CDS.1927 and Paeniclostridium_sordellii_SSCC37615__.RAST.CDS.3190 and Paeniclostridium_sordellii_SSCC37615__.RAST.CDS.3121 and Paeniclostridium_sordellii_SSCC37615__.RAST.CDS.35 and Paeniclostridium_sordellii_SSCC37615__.RAST.CDS.34 and Paeniclostridium_sordellii_SSCC37615__.RAST.CDS.64 and Paeniclostridium_sordellii_SSCC37615__.RAST.CDS.38 and Paeniclostridium_sordellii_SSCC37615__.RAST.CDS.2698 and Paeniclostridium_sordellii_SSCC37615__.RAST.CDS.2417 and Paeniclostridium_sordellii_SSCC37615__.RAST.CDS.30 and Paeniclostridium_sordellii_SSCC37615__.RAST.CDS.48 and Paeniclostridium_sordellii_SSCC37615__.RAST.CDS.43 and Paeniclostridium_sordellii_SSCC37615__.RAST.CDS.65 and unknown gene and (Paeniclostridium_sordellii_SSCC37615__.RAST.CDS.2794 or Paeniclostridium_sordellii_SSCC37615__.RAST.CDS.57) and Paeniclostridium_sordellii_SSCC37615__.RAST.CDS.308 and Paeniclostridium_sordellii_SSCC37615__.RAST.CDS.149 and Paeniclostridium_sordellii_SSCC37615__.RAST.CDS.2930 and Paeniclostridium_sordellii_SSCC37615__.RAST.CDS.33 and Paeniclostridium_sordellii_SSCC37615__.RAST.CDS.1907 and unknown gene and Paeniclostridium_sordellii_SSCC37615__.RAST.CDS.2925 and Paeniclostridium_sordellii_SSCC37615__.RAST.CDS.28 and Paeniclostridium_sordellii_SSCC37615__.RAST.CDS.2158 and Paeniclostridium_sordellii_SSCC37615__.RAST.CDS.2413 and Paeniclostridium_sordellii_SSCC37615__.RAST.CDS.59 and Paeniclostridium_sordellii_SSCC37615__.RAST.CDS.40 and Paeniclostridium_sordellii_SSCC37615__.RAST.CDS.2493 and Paeniclostridium_sordellii_SSCC37615__.RAST.CDS.1917 and Paeniclostridium_sordellii_SSCC37615__.RAST.CDS.42 and Paeniclostridium_sordellii_SSCC37615__.RAST.CDS.37 and Paeniclostridium_sordellii_SSCC37615__.RAST.CDS.1921 and Paeniclostridium_sordellii_SSCC37615__.RAST.CDS.2504 and Paeniclostridium_sordellii_SSCC37615__.RAST.CDS.1946 and Paeniclostridium_sordellii_SSCC37615__.RAST.CDS.39 and unknown gene and Paeniclostridium_sordellii_SSCC37615__.RAST.CDS.44 and Paeniclostridium_sordellii_SSCC37615__.RAST.CDS.373 and (Paeniclostridium_sordellii_SSCC37615__.RAST.CDS.1864 or Paeniclostridium_sordellii_SSCC37615__.RAST.CDS.2873) and Paeniclostridium_sordellii_SSCC37615__.RAST.CDS.244 and Paeniclostridium_sordellii_SSCC37615__.RAST.CDS.31 and Paeniclostridium_sordellii_SSCC37615__.RAST.CDS.2924 and Paeniclostridium_sordellii_SSCC37615__.RAST.CDS.45 and Paeniclostridium_sordellii_SSCC37615__.RAST.CDS.36 and Paeniclostridium_sordellii_SSCC37615__.RAST.CDS.29 and Paeniclostridium_sordellii_SSCC37615__.RAST.CDS.2524 and Paeniclostridium_sordellii_SSCC37615__.RAST.CDS.1926 and unknown gene and Paeniclostridium_sordellii_SSCC37615__.RAST.CDS.47 and Paeniclostridium_sordellii_SSCC37615__.RAST.CDS.2835 and Paeniclostridium_sordellii_SSCC37615__.RAST.CDS.3208 and Paeniclostridium_sordellii_SSCC37615__.RAST.CDS.136 and Paeniclostridium_sordellii_SSCC37615__.RAST.CDS.2933 and Paeniclostridium_sordellii_SSCC37615__.RAST.CDS.54 and Paeniclostridium_sordellii_SSCC37615__.RAST.CDS.170 and Paeniclostridium_sordellii_SSCC37615__.RAST.CDS.2482 and (Paeniclostridium_sordellii_SSCC37615__.RAST.CDS.1731 or Paeniclostridium_sordellii_SSCC37615__.RAST.CDS.2834) and Paeniclostridium_sordellii_SSCC37615__.RAST.CDS.32 and Paeniclostridium_sordellii_SSCC37615__.RAST.CDS.46 and Paeniclostridium_sordellii_SSCC37615__.RAST.CDS.55 and Paeniclostridium_sordellii_SSCC37615__.RAST.CDS.2917 and Paeniclostridium_sordellii_SSCC37615__.RAST.CDS.1923

4. RNA transcription (rtranscription)
   → RNA transcription  (cytoplasm)
   Genes: unknown gene and Paeniclostridium_sordellii_SSCC37615__.RAST.CDS.1924 and Paeniclostridium_sordellii_SSCC37615__.RAST.CDS.365 and (Paeniclostridium_sordellii_SSCC37615__.RAST.CDS.931 or Paeniclostridium_sordellii_SSCC37615__.RAST.CDS.2131) and Paeniclostridium_sordellii_SSCC37615__.RAST.CDS.3207 and Paeniclostridium_sordellii_SSCC37615__.RAST.CDS.58 and Paeniclostridium_sordellii_SSCC37615__.RAST.CDS.2453 and unknown gene and Paeniclostridium_sordellii_SSCC37615__.RAST.CDS.2423 and unknown gene and Paeniclostridium_sordellii_SSCC37615__.RAST.CDS.2414 and unknown gene and Paeniclostridium_sordellii_SSCC37615__.RAST.CDS.1925

Boundary reactions, cytoplasm, leaves the system: 4-Hydroxy-benzyl alcohol; 5-deoxyribose; Hydroquinone; Biotin.

Boundary reactions, extracellular, both ways: meso-2,6-Diaminoheptanedioate; 4-Aminobutanoate; L-cysteate(1-); Acetate; Acetaldehyde; N-acetyl-D-glucosamine; Adenosine; Adenosylcobalamin; D-alanine; L-alanine; L-alanyl-L-aspartate; L-alanyl-L-glutamine; L-alanyl-L-glutamate; L-alanylglycine; L-alanyl-L-histidine; L-alanyl-L-leucine; L-alanyl-L-threonine; Arbutin; L-arginine; Arsenobetaine; arsenite; arsenate; L-aspartate; (R)-3-hydroxybutyrate; Biotin; Butyrate; butanesulfonate; calcium(2+); Cob(I)alamin; Cob(II)alamin; Cadmium; cellobiose; L-cysteinylglycine; Methanethiol; Chloride; Carbon dioxide; Co2+; chromate; Cu2+; Cytidine; 2-deoxyadenosine; Deoxycytidine; Deoxyguanosine; Deoxyinosine; 2-deoxy-D-ribose; Deoxyuridine; ethanesulfonate; Ethanol; Fe2+; Fe3+; Ferrichrome; Folate; Formate; D-Fructose; galactitol; D-Glucosamine; D-glucose; L-glutamate; Glycine; Glycyl-L-asparagine; Glycyl-L-aspartate; glycine betaine; Glycerol; Glycerol 3-phosphate; Gly-Cys; Glycyl-L-glutamine; Glycyl-L-glutamate; Glycylleucine; Glycyl-L-methionine; Glycylphenylalanine; Glycylproline; Glycyl-L-tyrosine; proton; Hydrogen; Water; hexanesulfonate; Hg2+; L-histidine; Hypoxanthine; L-isoleucine; Indole; Inosine; Isethionic acid; Isobutyrate, 2-Methylpropanoate; Isocaproate; Isovalerate, 3-Methylbutanoate; potassium; D-lactate; L-leucine; L-lysine; Maltose; D-Mannose; L-methionine; L-methionyl-L-alanine; magnesium; Mn2+; D-Mannitol; 3-(n-Morpholino)Propanesulfonic Acid; Menaquinone 7; methanesulfonate; Sodium; Nicotinate; Ammonium; O2; Ornithine; phenylacetate; Lead; L-phenylalanine; Protoheme; keto-phenylpyruvate; hydrogenphosphate; (R)-Pantothenate; Propionate; L-proline; Putrescine; Ubiquinone-8; D-ribose; Riboflavin; Salicin; D-glucitol; D-serine; L-serine; Siroheme; sulfate; Spermidine; Succinate; Sucrose; sulfoacetate; Taurine; Thiamin; L-threonine; Thymidine; Trehalose; L-tryptophan; L-tyrosine; uracil; Urea; Uridine; L-valine; Zinc.

Boundary reactions, cytoplasm, both ways: Produced biomass; Peptidoglycan polymer (n-1 subunits).

Genes: Paeniclostridium_sordellii_SSCC37615__.RAST.CDS.2659, Paeniclostridium_sordellii_SSCC37615__.RAST.CDS.2989, Paeniclostridium_sordellii_SSCC37615__.RAST.CDS.322, Paeniclostridium_sordellii_SSCC37615__.RAST.CDS.930, Paeniclostridium_sordellii_SSCC37615__.RAST.CDS.1944, Paeniclostridium_sordellii_SSCC37615__.RAST.CDS.945, Paeniclostridium_sordellii_SSCC37615__.RAST.CDS.2720, Paeniclostridium_sordellii_SSCC37615__.RAST.CDS.3189, Paeniclostridium_sordellii_SSCC37615__.RAST.CDS.2421, Paeniclostridium_sordellii_SSCC37615__.RAST.CDS.323, Paeniclostridium_sordellii_SSCC37615__.RAST.CDS.2506, Paeniclostridium_sordellii_SSCC37615__.RAST.CDS.3268, Paeniclostridium_sordellii_SSCC37615__.RAST.CDS.3214, Paeniclostridium_sordellii_SSCC37615__.RAST.CDS.2404, Paeniclostridium_sordellii_SSCC37615__.RAST.CDS.773, Paeniclostridium_sordellii_SSCC37615__.RAST.CDS.3211, Paeniclostridium_sordellii_SSCC37615__.RAST.CDS.359, Paeniclostridium_sordellii_SSCC37615__.RAST.CDS.278, Paeniclostridium_sordellii_SSCC37615__.RAST.CDS.2654, Paeniclostridium_sordellii_SSCC37615__.RAST.CDS.3215, Paeniclostridium_sordellii_SSCC37615__.RAST.CDS.3223, Paeniclostridium_sordellii_SSCC37615__.RAST.CDS.3209, Paeniclostridium_sordellii_SSCC37615__.RAST.CDS.169, Paeniclostridium_sordellii_SSCC37615__.RAST.CDS.3113, Paeniclostridium_sordellii_SSCC37615__.RAST.CDS.230, Paeniclostridium_sordellii_SSCC37615__.RAST.CDS.2521, Paeniclostridium_sordellii_SSCC37615__.RAST.CDS.3237, Paeniclostridium_sordellii_SSCC37615__.RAST.CDS.243, Paeniclostridium_sordellii_SSCC37615__.RAST.CDS.3280, Paeniclostridium_sordellii_SSCC37615__.RAST.CDS.138, Paeniclostridium_sordellii_SSCC37615__.RAST.CDS.56, Paeniclostridium_sordellii_SSCC37615__.RAST.CDS.863, Paeniclostridium_sordellii_SSCC37615__.RAST.CDS.1922, Paeniclostridium_sordellii_SSCC37615__.RAST.CDS.2929, Paeniclostridium_sordellii_SSCC37615__.RAST.CDS.3184, Paeniclostridium_sordellii_SSCC37615__.RAST.CDS.41, Paeniclostridium_sordellii_SSCC37615__.RAST.CDS.1905, Paeniclostridium_sordellii_SSCC37615__.RAST.CDS.1754, Paeniclostridium_sordellii_SSCC37615__.RAST.CDS.3188, Paeniclostridium_sordellii_SSCC37615__.RAST.CDS.1927, Paeniclostridium_sordellii_SSCC37615__.RAST.CDS.3190, Paeniclostridium_sordellii_SSCC37615__.RAST.CDS.3121, Paeniclostridium_sordellii_SSCC37615__.RAST.CDS.35, Paeniclostridium_sordellii_SSCC37615__.RAST.CDS.34, Paeniclostridium_sordellii_SSCC37615__.RAST.CDS.64, Paeniclostridium_sordellii_SSCC37615__.RAST.CDS.38, Paeniclostridium_sordellii_SSCC37615__.RAST.CDS.2698, Paeniclostridium_sordellii_SSCC37615__.RAST.CDS.2417, Paeniclostridium_sordellii_SSCC37615__.RAST.CDS.30, Paeniclostridium_sordellii_SSCC37615__.RAST.CDS.48, Paeniclostridium_sordellii_SSCC37615__.RAST.CDS.43, Paeniclostridium_sordellii_SSCC37615__.RAST.CDS.65, Paeniclostridium_sordellii_SSCC37615__.RAST.CDS.2794, Paeniclostridium_sordellii_SSCC37615__.RAST.CDS.57, Paeniclostridium_sordellii_SSCC37615__.RAST.CDS.308, Paeniclostridium_sordellii_SSCC37615__.RAST.CDS.149, Paeniclostridium_sordellii_SSCC37615__.RAST.CDS.2930, Paeniclostridium_sordellii_SSCC37615__.RAST.CDS.33, Paeniclostridium_sordellii_SSCC37615__.RAST.CDS.1907, Paeniclostridium_sordellii_SSCC37615__.RAST.CDS.2925, Paeniclostridium_sordellii_SSCC37615__.RAST.CDS.28, Paeniclostridium_sordellii_SSCC37615__.RAST.CDS.2158, Paeniclostridium_sordellii_SSCC37615__.RAST.CDS.2413, Paeniclostridium_sordellii_SSCC37615__.RAST.CDS.59, Paeniclostridium_sordellii_SSCC37615__.RAST.CDS.40, Paeniclostridium_sordellii_SSCC37615__.RAST.CDS.2493, Paeniclostridium_sordellii_SSCC37615__.RAST.CDS.1917, Paeniclostridium_sordellii_SSCC37615__.RAST.CDS.42, Paeniclostridium_sordellii_SSCC37615__.RAST.CDS.37, Paeniclostridium_sordellii_SSCC37615__.RAST.CDS.1921, Paeniclostridium_sordellii_SSCC37615__.RAST.CDS.2504, Paeniclostridium_sordellii_SSCC37615__.RAST.CDS.1946, Paeniclostridium_sordellii_SSCC37615__.RAST.CDS.39, Paeniclostridium_sordellii_SSCC37615__.RAST.CDS.44, Paeniclostridium_sordellii_SSCC37615__.RAST.CDS.373, Paeniclostridium_sordellii_SSCC37615__.RAST.CDS.1864, Paeniclostridium_sordellii_SSCC37615__.RAST.CDS.2873, Paeniclostridium_sordellii_SSCC37615__.RAST.CDS.244, Paeniclostridium_sordellii_SSCC37615__.RAST.CDS.31, Paeniclostridium_sordellii_SSCC37615__.RAST.CDS.2924, Paeniclostridium_sordellii_SSCC37615__.RAST.CDS.45, Paeniclostridium_sordellii_SSCC37615__.RAST.CDS.36, Paeniclostridium_sordellii_SSCC37615__.RAST.CDS.29, Paeniclostridium_sordellii_SSCC37615__.RAST.CDS.2524, Paeniclostridium_sordellii_SSCC37615__.RAST.CDS.1926, Paeniclostridium_sordellii_SSCC37615__.RAST.CDS.47, Paeniclostridium_sordellii_SSCC37615__.RAST.CDS.2835, Paeniclostridium_sordellii_SSCC37615__.RAST.CDS.3208, Paeniclostridium_sordellii_SSCC37615__.RAST.CDS.136, Paeniclostridium_sordellii_SSCC37615__.RAST.CDS.2933, Paeniclostridium_sordellii_SSCC37615__.RAST.CDS.54, Paeniclostridium_sordellii_SSCC37615__.RAST.CDS.170, Paeniclostridium_sordellii_SSCC37615__.RAST.CDS.2482, Paeniclostridium_sordellii_SSCC37615__.RAST.CDS.1731, Paeniclostridium_sordellii_SSCC37615__.RAST.CDS.2834, Paeniclostridium_sordellii_SSCC37615__.RAST.CDS.32, Paeniclostridium_sordellii_SSCC37615__.RAST.CDS.46, Paeniclostridium_sordellii_SSCC37615__.RAST.CDS.55, Paeniclostridium_sordellii_SSCC37615__.RAST.CDS.2917, Paeniclostridium_sordellii_SSCC37615__.RAST.CDS.1923, Paeniclostridium_sordellii_SSCC37615__.RAST.CDS.1924, Paeniclostridium_sordellii_SSCC37615__.RAST.CDS.365, Paeniclostridium_sordellii_SSCC37615__.RAST.CDS.931, Paeniclostridium_sordellii_SSCC37615__.RAST.CDS.2131, Paeniclostridium_sordellii_SSCC37615__.RAST.CDS.3207, Paeniclostridium_sordellii_SSCC37615__.RAST.CDS.58, Paeniclostridium_sordellii_SSCC37615__.RAST.CDS.2453, Paeniclostridium_sordellii_SSCC37615__.RAST.CDS.2423, Paeniclostridium_sordellii_SSCC37615__.RAST.CDS.2414, Paeniclostridium_sordellii_SSCC37615__.RAST.CDS.1925